# Lysine degradation - Halopseudomonas pelagia
KEGG pathway hpeg00310
Organism: Halopseudomonas pelagia (Prokaryotes > Bacteria > other Gammaproteobacteria > Halopseudomonas)
Derived from the reference map by orthology, which does not show that the pathway is active here.
Class: Metabolism > Amino acid metabolism

## Lysine degradation, bacteria, L-lysine => glutarate => succinate/acetyl-CoA (module M00957, partly present)
1. L-Lysine => 5-Aminopentanamide. Reaction R00449. No gene is listed for this step.
2. 5-Aminopentanamide => 5-Aminopentanoate. Reaction R02273. No gene is listed for this step.
3. 5-Aminopentanoate <=> 5-Oxopentanoate. 5-Aminopentanoate + 2-Oxoglutarate <=> 5-Oxopentanoate + L-Glutamate (R02274, EC 2.6.1.48). Catalysed by 5-aminovalerate/4-aminobutyrate aminotransferase: EAO82_00070.
4. 5-Oxopentanoate <=> Glutarate. 5-Oxopentanoate + NAD+ + H2O <=> Glutarate + NADH + H+ (R02401, EC 1.2.1.20). Catalysed by succinate-semialdehyde dehydrogenase / glutarate-semialdehyde dehydrogenase: EAO82_06140, EAO82_10260, EAO82_00075.
5. Glutarate + 2-Oxoglutarate => (S)-2-Hydroxyglutarate + Succinate. Reaction R12216. No gene is listed for this step.
6. (S)-2-Hydroxyglutarate => 2-Oxoglutarate. Reaction R12217. No gene is listed for this step.
7. From the product of step 4: Glutarate => Glutaryl-CoA. Glutarate + Succinyl-CoA <=> Glutaryl-CoA + Succinate (R13035, EC 2.8.3.-). Catalysed by glutaryl-CoA transferase: EAO82_19505.
8. Glutaryl-CoA => Crotonoyl-CoA. Glutaryl-CoA + Electron-transferring flavoprotein <=> Crotonoyl-CoA + Reduced electron-transferring flavoprotein + CO2 (R02488, EC 1.3.8.6). Catalysed by glutaryl-CoA dehydrogenase: EAO82_19510.
9. Crotonoyl-CoA => (S)-3-Hydroxybutanoyl-CoA. (S)-3-Hydroxybutanoyl-CoA <=> Crotonoyl-CoA + H2O (R03026, EC 4.2.1.17). Catalysed by 3-hydroxyacyl-CoA dehydrogenase / enoyl-CoA hydratase / 3-hydroxybutyryl-CoA epimerase: EAO82_08340, EAO82_04795; 3-hydroxyacyl-CoA dehydrogenase / enoyl-CoA hydratase / 3-hydroxybutyryl-CoA epimerase / enoyl-CoA isomerase: fadB (EAO82_14185).
10. (S)-3-Hydroxybutanoyl-CoA <=> Acetoacetyl-CoA. (S)-3-Hydroxybutanoyl-CoA + NAD+ <=> Acetoacetyl-CoA + NADH + H+ (R01975, EC 1.1.1.35). Catalysed by 3-hydroxyacyl-CoA dehydrogenase / enoyl-CoA hydratase / 3-hydroxybutyryl-CoA epimerase: EAO82_08340, EAO82_04795; 3-hydroxyacyl-CoA dehydrogenase / enoyl-CoA hydratase / 3-hydroxybutyryl-CoA epimerase / enoyl-CoA isomerase: fadB.
11. Acetoacetyl-CoA => Acetyl-CoA. 2 Acetyl-CoA <=> CoA + Acetoacetyl-CoA (R00238, EC 2.3.1.9). Catalysed by acetyl-CoA C-acetyltransferase: EAO82_16000, EAO82_18655, EAO82_08335, EAO82_08930, EAO82_04800, EAO82_04830.

## Further reactions
- [Dihydrolipoyllysine-residue succinyltransferase] S-glutaryldihydrolipoyllysine => Glutaryl-CoA. Glutaryl-CoA + Enzyme N6-(dihydrolipoyl)lysine <=> CoA + [Dihydrolipoyllysine-residue succinyltransferase] S-glutaryldihydrolipoyllysine (R02571, EC 2.3.1.61). Catalysed by 2-oxoglutarate dehydrogenase E2 component (dihydrolipoamide succinyltransferase): odhB (EAO82_10775).
- Enzyme N6-(dihydrolipoyl)lysine => Enzyme N6-(lipoyl)lysine. Enzyme N6-(dihydrolipoyl)lysine + NAD+ <=> Enzyme N6-(lipoyl)lysine + NADH + H+ (R07618, EC 1.8.1.4). Catalysed by dihydrolipoyl dehydrogenase: lpdA (EAO82_10780).
- 4-Trimethylammoniobutanal => 4-Trimethylammoniobutanoate. 4-Trimethylammoniobutanal + NAD+ + H2O <=> 4-Trimethylammoniobutanoate + NADH + H+ (R03283, EC 1.2.1.3). Catalysed by aldehyde dehydrogenase (NAD+): EAO82_09170, EAO82_13165, EAO82_00345.
